Organism: Mycolicibacillus koreensis JCM 19956, genome GCF_010731835.1 (Actinomycetota); 10 of 18 orthologous groups of one pathway present.

- GlpA, Glycerol-3-phosphate dehydrogenase (COG0578; EC 1.1.5.3): G6N11_RS02325 (WP_069391496.1, 509 aa), G6N11_RS10570 (WP_084228538.1, 568 aa)
  a quinone + sn-glycerol 3-phosphate = dihydroxyacetone phosphate + a quinol
- GpsA, Glycerol-3-phosphate dehydrogenase (COG0240; EC 1.1.1.94): G6N11_RS08835 (WP_069393480.1, 335 aa), G6N11_RS12160 (WP_069391777.1, 341 aa)
  (1) sn-glycerol 3-phosphate + NAD(+) = dihydroxyacetone phosphate + NADH + H(+). (2) sn-glycerol 3-phosphate + NADP(+) = dihydroxyacetone phosphate + NADPH + H(+)
- LldD, Isopentenyl-diphosphate delta-isomerase (COG1304; EC 5.3.3.2): G6N11_RS03910 (WP_085302416.1, 411 aa), G6N11_RS08535 (WP_069392678.1, 386 aa), G6N11_RS11495 (WP_069392830.1, 399 aa)
  isopentenyl diphosphate = dimethylallyl diphosphate
- Dxr, 1-deoxy-D-xylulose 5-phosphate reductoisomerase (COG0743; EC 1.1.1.267): G6N11_RS08450 (WP_069392692.1, 389 aa)
  2-C-methyl-D-erythritol 4-phosphate + NADP(+) = 1-deoxy-D-xylulose 5-phosphate + NADPH + H(+)
- IspA, Geranylgeranyl pyrophosphate synthase (COG0142; EC 2.5.1.10): G6N11_RS02765 (WP_084229020.1, 349 aa), G6N11_RS12190 (WP_174254741.1, 335 aa)
  isopentenyl diphosphate + (2E)-geranyl diphosphate = (2E,6E)-farnesyl diphosphate + diphosphate
- IspD, 2-C-methyl-D-erythritol 4-phosphate cytidylyltransferase (COG1211; EC 2.7.7.60): G6N11_RS17625 (WP_069393173.1, 222 aa)
  2-C-methyl-D-erythritol 4-phosphate + CTP + H(+) = 4-CDP-2-C-methyl-D-erythritol + diphosphate
- IspE, 4-diphosphocytidyl-2-C-methyl-D-erythritol 2-phosphate synthase (COG1947; EC 2.7.1.148): G6N11_RS19820 (WP_069391414.1, 328 aa)
  4-CDP-2-C-methyl-D-erythritol + ATP = 4-CDP-2-C-methyl-D-erythritol 2-phosphate + ADP + H(+)
- IspF, 2-C-methyl-D-erythritol 2,4-cyclodiphosphate synthase (COG0245; EC 4.6.1.12): G6N11_RS17630 (WP_069393230.1, 159 aa)
  4-CDP-2-C-methyl-D-erythritol 2-phosphate = 2-C-methyl-D-erythritol 2,4-cyclic diphosphate + CMP
- IspG, 4-hydroxy-3-methylbut-2-enyl diphosphate synthase IspG/GcpE (COG0821; EC 1.17.7.1;EC 1.17.7.3): G6N11_RS08440 (WP_069392694.1, 386 aa)
  (2E)-4-hydroxy-3-methylbut-2-enyl diphosphate + 2 oxidized [2Fe-2S]-[ferredoxin] + H2O = 2-C-methyl-D-erythritol 2,4-cyclic diphosphate + 2 reduced [2Fe-2S]-[ferredoxin] + H(+); (2E)-4-hydroxy-3-methylbut-2-enyl diphosphate + oxidized [flavodoxin] + H2O + 2 H(+) = 2-C-methyl-D-erythritol 2,4-cyclic diphosphate + reduced [flavodoxin]
- IspH, 4-Hydroxy-3-methylbut-2-enyl diphosphate reductase IspH (COG0761; EC 1.17.7.4): G6N11_RS20210 (WP_069392504.1, 335 aa)
  (1) isopentenyl diphosphate + 2 oxidized [2Fe-2S]-[ferredoxin] + H2O = (2E)-4-hydroxy-3-methylbut-2-enyl diphosphate + 2 reduced [2Fe-2S]-[ferredoxin] + 2 H(+). (2) dimethylallyl diphosphate + 2 oxidized [2Fe-2S]-[ferredoxin] + H2O = (2E)-4-hydroxy-3-methylbut-2-enyl diphosphate + 2 reduced [2Fe-2S]-[ferredoxin] + 2 H(+)
Not found in this genome: DAK1 (COG2376), GldA (COG0371), PksG (COG3425), HMG1 (COG1257), ERG12 (COG1577), ERG8 (COG3890), MVD1 (COG3407), Idi (COG1443)

Pathway or system: Isoprenoid biosynthesis.
